Organism: Spodoptera exigua. Proteins placed by automatic annotation (unreviewed entries).

Member: tryptophan 2,3-dioxygenase (EC 1.13.11.11). Genes: HW555_000495 (A0A835GT67)
  L-tryptophan + O2 = N-formyl-L-kynurenine [RHEA:24536]

Pathway: ommochrome biosynthesis (pigment biosynthesis) in Spodoptera exigua.
